phaeogem Schizocladia ischiensis: Reactions with no subsystem (part 9 of 12)
Organism: Schizocladia ischiensis
1153 reactions and 3565 genes.

781. RXN0-1241 (RXN-14992)
   S-adenosyl-L-methionine + a [release factor]-L-glutamine → a [release factor]-N5-methyl-L-glutamine + S-adenosyl-L-homocysteine + H+  (cytosol)
   Genes: (S_ischiensis_contig1_739_1) or (S_ischiensis_contig5_14235_1) or (S_ischiensis_contig20_5965_1) or (S_ischiensis_contig9_20800_1 and S_ischiensis_contig6_16181_1) or (S_ischiensis_contig6_16181_1)

782. D-aminoacyl-tRNA deacylase (RXN-15041)
   a D-aminoacyl-[tRNA] + H2O → a D-amino acid + an uncharged tRNA + H+  (cytosol)
   Genes: (S_ischiensis_contig3_9584_1) or (S_ischiensis_contig24_7549_1)

783. RXN-15120
   S-adenosyl-L-methionine + an N-terminal-(A/S/P)PK-[protein] → S-adenosyl-L-homocysteine + an N-terminal-N-methyl-(A/S/P)PK-[protein] + H+  (cytosol)
   Genes: S_ischiensis_contig29_8698_1

784. RXN-15306
   S-adenosyl-L-methionine + 2,7-dihydroxy-5-methyl-1-naphthoate → S-adenosyl-L-homocysteine + 2-hydroxy-7-methoxy-5-methyl-1-naphthoate + H+  (cytosol)
   Genes: (S_ischiensis_contig26_8065_1) or (S_ischiensis_contig2_5535_1) or (S_ischiensis_contig2_5317_1)

785. glucose-6-phosphatase (RXN-15312)
   α-D-glucose 6-phosphate + H2O → α-D-glucopyranose + phosphate  (cytosol)
   Genes: S_ischiensis_contig1_702_1

786. (1->4)-alpha-D-glucan:(1->4)-alpha-D-glucan 4-alpha-D-glycosyltransferase (RXN-1828)
   a long-linear α-D-glucan + α-D-glucopyranose ⇌ 2 a short 1,4-α-D-glucan  (cytosol)
   Genes: (S_ischiensis_contig9_20383_1) or (S_ischiensis_contig69_17838_1)

787. RXN-15565
   an [E1 ubiquitin-activating enzyme]-S-ubiquitinyl-L-cysteine + an N-terminal amino acyl-[protein] → an N-terminal-monoubiquitinyl-[protein] + an [E1 ubiquitin-activating enzyme]-L-cysteine + H+  (cytosol)
   Genes: (S_ischiensis_contig6_16181_1) or (S_ischiensis_contig1_922_1 and S_ischiensis_contig1_921_1 and S_ischiensis_contig1_923_1) or (S_ischiensis_contig9_20800_1 and S_ischiensis_contig6_16181_1) or (S_ischiensis_contig1_920_1)

788. RXN-16302
   an [E1 ubiquitin-activating enzyme]-S-ubiquitinyl-L-cysteine + a [protein]-L-lysine ⇌ an [E1 ubiquitin-activating enzyme]-L-cysteine + H+ + a [protein]-N6-monoubiquitinyl-L-lysine  (cytosol)
   Genes: S_ischiensis_contig24_7480_1

789. cysteine-type deubiquitinase (3.4.19.12-RXN)
   a [protein]-N6-monoubiquitinyl-L-lysine + H2O → a [protein]-L-lysine + a [ubiquitin] C-terminal glycine  (cytosol)
   Genes: (S_ischiensis_contig8_19642_1) or (S_ischiensis_contig50_14668_1 and S_ischiensis_contig50_14669_1) or (S_ischiensis_contig16_4049_1) or (S_ischiensis_contig6_16370_1) or (S_ischiensis_contig105_1841_1) or (S_ischiensis_contig12_2680_1) or (S_ischiensis_contig49_14044_1) or (S_ischiensis_contig38_11490_1) or (S_ischiensis_contig8_19326_1) or (S_ischiensis_contig33_10373_1) or (S_ischiensis_contig66_17446_1) or (S_ischiensis_contig57_15840_1) or (S_ischiensis_contig28_8624_1) or (S_ischiensis_contig33_10393_1) or (S_ischiensis_contig40_12368_1) or (S_ischiensis_contig101_1706_1) or (S_ischiensis_contig25_7734_1) or (S_ischiensis_contig103_1791_1) or (S_ischiensis_contig14_3249_1) or (S_ischiensis_contig70_18472_1) or (S_ischiensis_contig18_4809_1) or (S_ischiensis_contig15_3719_1) or (S_ischiensis_contig10_1500_1) or (S_ischiensis_contig5_14133_1) or (S_ischiensis_contig3_9436_1) or (S_ischiensis_contig18_4740_1) or (S_ischiensis_contig31_10063_1) or (S_ischiensis_contig51_14863_1) or (S_ischiensis_contig67_17560_1) or (S_ischiensis_contig15_3722_1) or (S_ischiensis_contig3_9438_1) or (S_ischiensis_contig67_17562_1) or (S_ischiensis_contig7_17944_1) or (S_ischiensis_contig50_14666_1) or (S_ischiensis_contig79_19155_1 and S_ischiensis_contig34_10740_1 and S_ischiensis_contig79_19174_1) or (S_ischiensis_contig36_11034_1) or (S_ischiensis_contig49_13988_1) or (S_ischiensis_contig50_14668_1) or (S_ischiensis_contig6_16371_1) or (S_ischiensis_contig1_1034_1) or (S_ischiensis_contig7_18063_1 and S_ischiensis_contig7_18064_1) or (S_ischiensis_contig40_12367_1) or (S_ischiensis_contig40_12370_1) or (S_ischiensis_contig11_2256_1) or (S_ischiensis_contig17_4379_1) or (S_ischiensis_contig11_2227_1) or (S_ischiensis_contig6_16478_1) or (S_ischiensis_contig27_8429_1) or (S_ischiensis_contig18_4736_1) or (S_ischiensis_contig105_1846_1) or (S_ischiensis_contig6_16369_1) or (S_ischiensis_contig38_11488_1 and S_ischiensis_contig38_11490_1) or (S_ischiensis_contig86_20178_1) or (S_ischiensis_contig1_51_1) or (S_ischiensis_contig54_15263_1) or (S_ischiensis_contig18_4635_1) or (S_ischiensis_contig58_15893_1) or (S_ischiensis_contig22_6695_1) or (S_ischiensis_contig1_625_1) or (S_ischiensis_contig36_11027_1) or (S_ischiensis_contig15_3872_1) or (S_ischiensis_contig7_18063_1) or (S_ischiensis_contig23_6984_1) or (S_ischiensis_contig14_3393_1) or (S_ischiensis_contig50_14664_1) or (S_ischiensis_contig62_17108_1) or (S_ischiensis_contig18_4743_1) or (S_ischiensis_contig4_11969_1) or (S_ischiensis_contig95_21047_1) or (S_ischiensis_contig36_11035_1) or (S_ischiensis_contig15_3869_1) or (S_ischiensis_contig15_3718_1) or (S_ischiensis_contig12_2715_1) or (S_ischiensis_contig18_4744_1) or (S_ischiensis_contig1_624_1 and S_ischiensis_contig1_625_1 and S_ischiensis_contig1_626_1) or (S_ischiensis_contig10_1501_1 and S_ischiensis_contig10_1500_1) or (S_ischiensis_contig15_3725_1) or (S_ischiensis_contig15_3723_1) or (S_ischiensis_contig36_11029_1) or (S_ischiensis_contig15_3871_1) or (S_ischiensis_contig37_11418_1 and S_ischiensis_contig37_11419_1) or (S_ischiensis_contig27_8397_1) or (S_ischiensis_contig3_9436_1 and S_ischiensis_contig3_9437_1 and S_ischiensis_contig3_9438_1 and S_ischiensis_contig3_9440_1) or (S_ischiensis_contig36_11033_1) or (S_ischiensis_contig6_16488_1) or (S_ischiensis_contig50_14667_1) or (S_ischiensis_contig15_3726_1 and S_ischiensis_contig15_3725_1) or (S_ischiensis_contig3_9235_1) or (S_ischiensis_contig50_14665_1) or (S_ischiensis_contig28_8623_1) or (S_ischiensis_contig10_1501_1) or (S_ischiensis_contig57_15842_1) or (S_ischiensis_contig26_8106_1) or (S_ischiensis_contig50_14667_1 and S_ischiensis_contig50_14664_1) or (S_ischiensis_contig1_49_1 and S_ischiensis_contig1_50_1) or (S_ischiensis_contig33_10392_1) or (S_ischiensis_contig17_4382_1) or (S_ischiensis_contig50_14669_1) or (S_ischiensis_contig15_3869_1 and S_ischiensis_contig15_3870_1) or (S_ischiensis_contig40_12367_1 and S_ischiensis_contig40_12369_1 and S_ischiensis_contig40_12370_1) or (S_ischiensis_contig3_9437_1 and S_ischiensis_contig3_9440_1) or (S_ischiensis_contig27_8428_1) or (S_ischiensis_contig95_21045_1) or (S_ischiensis_contig33_10373_1 and S_ischiensis_contig33_10374_1) or (S_ischiensis_contig33_10392_1 and S_ischiensis_contig33_10393_1) or (S_ischiensis_contig7_18064_1) or (S_ischiensis_contig49_13986_1 and S_ischiensis_contig49_13985_1) or (S_ischiensis_contig66_17465_1) or (S_ischiensis_contig10_1278_1) or (S_ischiensis_contig1_625_1 and S_ischiensis_contig1_626_1) or (S_ischiensis_contig48_13742_1) or (S_ischiensis_contig18_4737_1) or (S_ischiensis_contig69_17891_1) or (S_ischiensis_contig27_8429_1 and S_ischiensis_contig27_8431_1 and S_ischiensis_contig27_8428_1 and S_ischiensis_contig27_8430_1) or (S_ischiensis_contig36_11021_1) or (S_ischiensis_contig49_13988_1 and S_ischiensis_contig49_13987_1) or (S_ischiensis_contig23_6987_1 and S_ischiensis_contig23_6984_1) or (S_ischiensis_contig66_17446_1 and S_ischiensis_contig7_18066_1) or (S_ischiensis_contig28_8624_1 and S_ischiensis_contig28_8623_1) or (S_ischiensis_contig67_17560_1 and S_ischiensis_contig67_17562_1) or (S_ischiensis_contig5_14133_1 and S_ischiensis_contig39_11720_1) or (S_ischiensis_contig52_14981_1) or (S_ischiensis_contig38_11487_1) or (S_ischiensis_contig54_15262_1) or (S_ischiensis_contig7_18014_1) or (S_ischiensis_contig1_50_1) or (S_ischiensis_contig4_12235_1) or (S_ischiensis_contig12_2650_1) or (S_ischiensis_contig36_11024_1 and S_ischiensis_contig36_11027_1) or (S_ischiensis_contig36_11036_1) or (S_ischiensis_contig49_13987_1) or (S_ischiensis_contig36_11022_1) or (S_ischiensis_contig17_4378_1) or (S_ischiensis_contig67_17622_1) or (S_ischiensis_contig53_15095_1) or (S_ischiensis_contig5_14134_1) or (S_ischiensis_contig49_14044_1 and S_ischiensis_contig49_14043_1) or (S_ischiensis_contig1_626_1) or (S_ischiensis_contig1_624_1) or (S_ischiensis_contig2_5169_1) or (S_ischiensis_contig1_622_1) or (S_ischiensis_contig18_4732_1 and S_ischiensis_contig18_4742_1) or (S_ischiensis_contig39_11720_1) or (S_ischiensis_contig103_1790_1) or (S_ischiensis_contig7_18221_1) or (S_ischiensis_contig15_3720_1) or (S_ischiensis_contig50_14663_1) or (S_ischiensis_contig18_4738_1) or (S_ischiensis_contig36_11026_1) or (S_ischiensis_contig18_4733_1)

790. protein-glutamine gamma-glutamyltransferase (2.3.2.13-RXN)
   a [protein]-L-glutamine + a [protein]-L-lysine → a protein with an N6-(γ-glutamyl)-L-lysine crosslink + ammonium  (cytosol)
   Genes: (S_ischiensis_contig15_3510_1) or (S_ischiensis_contig67_17558_1) or (S_ischiensis_contig45_13342_1)

791. RXN-17631
   methylglyoxal + a [protein]-L-lysine → an N6-(1-hydroxy-2-oxopropyl)-[protein]-L-lysine + H+  (cytosol)

792. RXN-17632
   an N6-(1-hydroxy-2-oxopropyl)-[protein]-L-lysine + H2O → a [protein]-L-lysine + (R)-lactate  (cytosol)
   Genes: (S_ischiensis_contig6_16468_1 and S_ischiensis_contig37_11362_1) or (S_ischiensis_contig3_8960_1) or (S_ischiensis_contig36_11004_1)

793. RXN-19355
   an [E2 ubiquitin-conjugating enzyme]-S-ubiquitinyl-L-cysteine + a [protein]-L-lysine → an [E2 ubiquitin-conjugating enzyme]-L-cysteine + a [protein]-N6-monoubiquitinyl-L-lysine + H+  (cytosol)
   Genes: (S_ischiensis_contig16_3985_1) or (S_ischiensis_contig2_5426_1) or (S_ischiensis_contig8_19743_1) or (S_ischiensis_contig2_5427_1 and S_ischiensis_contig35_10798_1 and S_ischiensis_contig2_5426_1) or (S_ischiensis_contig10_1514_1) or (S_ischiensis_contig11_2214_1) or (S_ischiensis_contig17_4237_1 and S_ischiensis_contig1_856_1) or (S_ischiensis_contig25_7829_1 and S_ischiensis_contig23_7272_1 and S_ischiensis_contig23_7270_1) or (S_ischiensis_contig5_14494_1 and S_ischiensis_contig7_18189_1) or (S_ischiensis_contig28_8617_1) or (S_ischiensis_contig10_1514_1 and S_ischiensis_contig11_2214_1) or (S_ischiensis_contig1_173_1) or (S_ischiensis_contig35_10798_1 and S_ischiensis_contig2_5426_1) or (S_ischiensis_contig35_10798_1) or (S_ischiensis_contig2_5200_1) or (S_ischiensis_contig34_10581_1) or (S_ischiensis_contig7_18396_1) or (S_ischiensis_contig2_5427_1) or (S_ischiensis_contig24_7561_1)

794. RXN-15703
   pseudouridine 5'-phosphate + H2O → pseudouridine + phosphate  (cytosol)
   Genes: S_ischiensis_contig12_2615_1

795. RXN-15842
   S-adenosyl-L-methionine + a guanine1575 in 18S tRNA → S-adenosyl-L-homocysteine + an N7-methylguanine1575 in 18S rRNA  (cytosol)
   Genes: (S_ischiensis_contig2_5426_1) or (S_ischiensis_contig22_6853_1) or (S_ischiensis_contig16_4006_1) or (S_ischiensis_contig2_5427_1) or (S_ischiensis_contig2_5427_1 and S_ischiensis_contig35_10798_1 and S_ischiensis_contig2_5426_1)

796. RXN-15843
   S-adenosyl-L-methionine + a cytosine2870 in 25S rRNA → S-adenosyl-L-homocysteine + a 5-methylcytosine2870 in 25S rRNA + H+  (cytosol)
   Genes: (S_ischiensis_contig26_8151_1) or (S_ischiensis_contig65_17412_1) or (S_ischiensis_contig47_13679_1) or (S_ischiensis_contig3_9447_1 and S_ischiensis_contig98_21150_1 and S_ischiensis_contig12_2581_1 and S_ischiensis_contig65_17412_1)

797. RXN-15844
   S-adenosyl-L-methionine + a cytosine2278 in 25S rRNA → S-adenosyl-L-homocysteine + a 5-methylcytosine2278 in 25S rRNA + H+  (cytosol)
   Genes: S_ischiensis_contig22_6828_1

798. 16S rRNA (uracil1498-N3)-methyltransferase (RXN-15846)
   S-adenosyl-L-methionine + a uracil2634 in 25S rRNA → S-adenosyl-L-homocysteine + an N3-methyluracil2634 in 25S rRNA + H+  (cytosol)
   Genes: (S_ischiensis_contig32_10204_1) or (S_ischiensis_contig3_9542_1) or (S_ischiensis_contig42_12774_1) or (S_ischiensis_contig25_7819_1)

799. RXN-16001
   L-allo-threonine + NADP+ → aminoacetone + CO2 + NADPH  (cytosol)
   Genes: S_ischiensis_contig46_13579_1

800. RXN-16027
   UDP-α-D-galactose + 1-oleoyl-2-palmitoyl-sn-glycerol ⇌ 1-18:1-2-16:0-monogalactosyldiacylglycerol + UDP + H+  (cytosol)
   Genes: (S_ischiensis_contig4_11954_1) or (S_ischiensis_contig18_4763_1 and S_ischiensis_contig77_19019_1) or (S_ischiensis_contig2_5368_1) or (S_ischiensis_contig68_17687_1) or (S_ischiensis_contig18_4763_1 and S_ischiensis_contig77_19019_1 and S_ischiensis_contig2_5368_1)

801. RXN-1603
   a 2-acylglycerol → a 1-monoglyceride  (cytosol)

802. RXN-16030
   1-stearoyl-2-palmitoyl-sn-glycerol 3-phosphate + H2O ⇌ 1-stearoyl-2-palmitoyl-sn-glycerol + phosphate  (cytosol)
   Genes: (S_ischiensis_contig46_13427_1) or (S_ischiensis_contig7_18284_1) or (S_ischiensis_contig46_13426_1) or (S_ischiensis_contig46_13424_1) or (S_ischiensis_contig70_18422_1) or (S_ischiensis_contig12_2728_1) or (S_ischiensis_contig38_11645_1)

803. RXN-16053
   a [glycerolipid]-palmitate + dioxygen + 2 a reduced ferredoxin [iron-sulfur] cluster + 2 H+ → a [glycerolipid]-(3E)-hexadec-3-enoate + 2 H2O + 2 an oxidized ferredoxin [iron-sulfur] cluster  (cytosol)
   Genes: (S_ischiensis_contig7_18107_1) or (S_ischiensis_contig73_18729_1)

804. 2-lysophosphatidylcholine acylhydrolase (RXN-16225)
   a 1-lysophosphatidylcholine + H2O → a carboxylate + sn-glycero-3-phosphocholine + H+  (cytosol)
   Genes: (S_ischiensis_contig3_9566_1) or (S_ischiensis_contig12_2618_1)

805. RXN-16226
   a [sulfatase]-L-cysteine + dioxygen + 2 a thiol → a [sulfatase]-3-oxo-L-alanine + hydrogen sulfide + H2O + a disulfide  (cytosol)
   Genes: (S_ischiensis_contig1_620_1) or (S_ischiensis_contig6_16247_1)

806. RXN-16261
   a 1-phosphatidyl-1D-myo-inositol + H2O → a 1,2-diacyl-sn-glycerol + 1D-myo-inositol 1-monophosphate + H+  (cytosol)
   Genes: (S_ischiensis_contig94_21008_1) or (S_ischiensis_contig33_10386_1) or (S_ischiensis_contig1_707_1)

807. RXN-16294
   3-({[(2R,3R)-3-carbamoyloxiran-2-yl]carbonyl}amino)-L-alanine + L-valine + ATP ⇌ dapdiamide E + ADP + phosphate + H+  (cytosol)
   Genes: (S_ischiensis_contig32_10242_1) or (S_ischiensis_contig32_10171_1)

808. RXN-16317
   ATP + a [mitogen-activated protein kinase]-L-tyrosine ⇌ a [mitogen-activated protein kinase] L-tyrosine phosphate + ADP + H+  (cytosol)
   Genes: (S_ischiensis_contig1_996_1) or (S_ischiensis_contig77_19023_1) or (S_ischiensis_contig14_3336_1) or (S_ischiensis_contig23_7254_1) or (S_ischiensis_contig43_12963_1) or (S_ischiensis_contig1_997_1) or (S_ischiensis_contig77_19022_1) or (S_ischiensis_contig1_1000_1) or (S_ischiensis_contig22_6866_1) or (S_ischiensis_contig50_14617_1) or (S_ischiensis_contig41_12635_1) or (S_ischiensis_contig21_6471_1) or (S_ischiensis_contig20_6005_1 and S_ischiensis_contig1_1207_1 and S_ischiensis_contig1_116_1) or (S_ischiensis_contig1_588_1) or (S_ischiensis_contig27_8359_1) or (S_ischiensis_contig19_5154_1)

809. RXN-16322
   3-aci-nitropropanoate + dioxygen → 3-oxopropanoate + nitrite + Unspecified__45__Degradation__45__Products_c  (cytosol)
   Genes: S_ischiensis_contig56_15616_1

810. biotinidase (RXN-16474)
   biocytin + H2O → biotin + L-lysine  (cytosol)
   Genes: S_ischiensis_contig30_9770_1 and S_ischiensis_contig30_9769_1

811. lysine N-acetyltransferase activity, acting on acetyl phosphate as donor (LYSINE-N-ACETYLTRANSFERASE-RXN)
   L-lysine + acetyl phosphate → phosphate + H+ + N6-acetyl-L-lysine  (cytosol)
   Genes: (S_ischiensis_contig55_15410_1) or (S_ischiensis_contig33_10446_1) or (S_ischiensis_contig50_14719_1) or (S_ischiensis_contig22_6818_1) or (S_ischiensis_contig36_11204_1)

812. L-lysine:[tRNAIle2]-cytidine34 ligase (AMP-forming) (RXN-1961)
   a cytidine34 in tRNAIle2 + L-lysine + ATP → a lysidine34 in tRNAIle2 + AMP + diphosphate + 2 H+  (cytosol)
   Genes: (S_ischiensis_contig15_3566_1) or (S_ischiensis_contig76_18966_1) or (S_ischiensis_contig76_18967_1)

813. holo-[acyl-carrier-protein] synthase (RXN-16759)
   an apo-[LYS2 L-2-aminoadipyl-carrier-protein] + CoA → adenosine 3',5'-bisphosphate + a holo-[LYS2 L-2-aminoadipyl-carrier-protein] + H+  (cytosol)
   Genes: (S_ischiensis_contig15_3586_1) or (S_ischiensis_contig48_13836_1) or (S_ischiensis_contig121_2804_1)

814. 2.4.1.119-RXN (RXN-16761)
   dolichyl diphosphooligosaccharide + a [protein]-L-asparagine ⇌ a dolichyl diphosphate + a [protein]-L-asparagine-[oligosaccharide] + H+  (cytosol)
   Genes: (S_ischiensis_contig83_19968_1) or (S_ischiensis_contig6_16715_1) or (S_ischiensis_contig3_9625_1) or (S_ischiensis_contig24_7329_1) or (S_ischiensis_contig43_12934_1) or (S_ischiensis_contig30_9813_1) or (S_ischiensis_contig109_1941_1) or (S_ischiensis_contig43_12933_1) or (S_ischiensis_contig35_10909_1) or (S_ischiensis_contig2_5680_1)

815. DOLICHYLDIPHOSPHATASE-RXN
   a dolichyl diphosphate + H2O ⇌ a dolichyl phosphate + H+ + phosphate  (cytosol)
   Genes: (S_ischiensis_contig12_2728_1) or (S_ischiensis_contig38_11645_1)

816. RXN-16765
   NADPH → 1,2-dihydro-β-NADP  (cytosol)

817. RXN-16975
   UDP-α-D-glucose + ergosterol → H+ + ergosterol 3-O-β-D-glucoside + UDP  (cytosol)
   Genes: (S_ischiensis_contig50_14607_1) or (S_ischiensis_contig45_13217_1)

818. RXN-17127
   a [lipoyl-carrier protein]-L-lysine + (R)-lipoate + ATP → AMP + diphosphate + H+ + a [lipoyl-carrier protein]-N6-[(R)-lipoyl]-L-lysine  (cytosol)
   Genes: (S_ischiensis_contig27_8359_1) or (S_ischiensis_contig36_11132_1) or (S_ischiensis_contig40_12321_1) or (S_ischiensis_contig14_3408_1) or (S_ischiensis_contig42_12840_1) or (S_ischiensis_contig1_79_1)

819. L-Phenylalanine:oxygen oxidoreductase (deaminating) (RXN-17130)
   L-phenylalanine + dioxygen + H2O → 3-phenyl-2-oxopropanoate + ammonia + hydrogen peroxide + H+  (cytosol)
   Genes: (S_ischiensis_contig2_5658_1) or (S_ischiensis_contig9_20387_1)

820. Phenylpyruvate keto-enol-isomerase (PHENYLPYRUVATE-TAUTOMERASE-RXN)
   3-phenyl-2-oxopropanoate ⇌ enol-phenylpyruvate  (cytosol)

821. RXN-17203
   3'-phosphoadenylyl-sulfate + a 1-O-alkyl-2-O-acyl-3-O-β-D-galactosyl-sn-glycerol → adenosine 3',5'-bisphosphate + a seminolipid + H+  (cytosol)
   Genes: (S_ischiensis_contig10_1263_1) or (S_ischiensis_contig17_4430_1) or (S_ischiensis_contig6_16715_1)

822. RXN-17426
   geranylgeranyl bacteriochlorophyllide a + 3 NADPH + 3 H+ → bacteriochlorophyll a + 3 NADP+  (cytosol)
   Genes: S_ischiensis_contig65_17411_1

823. RXN-17427
   geranylgeranyl bacteriopheophytin + 3 NADPH + 3 H+ → bacteriopheophytin a + 3 NADP+  (cytosol)
   Genes: S_ischiensis_contig65_17411_1

824. RXN-17428
   geranylgeranyl chlorophyll a + 3 NADPH + 3 H+ → chlorophyll a + 3 NADP+  (cytosol)
   Genes: S_ischiensis_contig65_17411_1

825. RXN-17483
   geranylgeranyl bacteriochlorophyllide b + 3 NADPH + 3 H+ → bacteriochlorophyll b + 3 NADP+  (cytosol)
   Genes: S_ischiensis_contig65_17411_1

826. RXN-17511
   glyoxal + dioxygen + H2O → glyoxylate + hydrogen peroxide + H+  (cytosol)
   Genes: (S_ischiensis_contig47_13662_1 and S_ischiensis_contig14_3180_1 and S_ischiensis_contig39_11759_1 and S_ischiensis_contig14_3401_1 and S_ischiensis_contig14_3400_1) or (S_ischiensis_contig43_12950_1) or (S_ischiensis_contig46_13519_1)

827. RXN-17573
   a protein that ends with a CaaX sequence + (2E,6E)-farnesyl diphosphate → a farnesylated protein that ends with a CaaX sequence + diphosphate  (cytosol)
   Genes: (S_ischiensis_contig67_17601_1) or (S_ischiensis_contig4_12088_1)

828. Ste24 endopeptidase (RXN-11698)
   a farnesylated protein that ends with a CaaX sequence + H2O → a [protein] C-terminal S-farnesyl-L-cysteine + a tripeptide  (cytosol)
   Genes: (S_ischiensis_contig56_15655_1) or (S_ischiensis_contig56_15654_1) or (S_ischiensis_contig56_15654_1 and S_ischiensis_contig56_15655_1) or (S_ischiensis_contig10_1276_1)

829. 2.1.1.100-RXN
   S-adenosyl-L-methionine + a [protein] C-terminal S-farnesyl-L-cysteine → a [protein] C-terminal S-farnesyl-L-cysteine methyl ester + S-adenosyl-L-homocysteine  (cytosol)
   Genes: (S_ischiensis_contig17_4260_1) or (S_ischiensis_contig34_10686_1) or (S_ischiensis_contig28_8483_1 and S_ischiensis_contig70_18438_1)

830. RXN-8409
   a [protein] C-terminal S-farnesyl-L-cysteine methyl ester + H2O → a [protein] C-terminal S-farnesyl-L-cysteine + H+ + methanol  (cytosol)
   Genes: S_ischiensis_contig1_746_1

831. Hydorogen-peroxide:hydrogen-peroxide oxidoreductase (RXN-14189)
   methanol + hydrogen peroxide → formaldehyde + 2 H2O  (cytosol)
   Genes: S_ischiensis_contig13_3156_1

832. anthraniloyl-CoA:methanol O-anthraniloyltransferase (RXN-14835)
   anthraniloyl-CoA + methanol ⇌ CoA + O-methyl anthranilate  (cytosol)
   Genes: S_ischiensis_contig10_1281_1 and S_ischiensis_contig10_1280_1

833. RXN-17607
   2-hydroxy-2-methylpropanenitrile + 2 H2O ⇌ 2-hydroxy-2-methylpropanoate + ammonium  (cytosol)
   Genes: (S_ischiensis_contig2_5346_1) or (S_ischiensis_contig1_216_1)

834. RXN-17608
   2-hydroxyisobutyramide + H2O → 2-hydroxy-2-methylpropanoate + ammonium  (cytosol)
   Genes: S_ischiensis_contig23_6905_1

835. RXN-17627
   hydroxyacetone + dioxygen + a reduced [NADPH-hemoprotein reductase] → methylglyoxal + 2 H2O + an oxidized [NADPH-hemoprotein reductase]  (cytosol)
   Genes: (S_ischiensis_contig13_3051_1) or (S_ischiensis_contig27_8222_1) or (S_ischiensis_contig53_15059_1 and S_ischiensis_contig45_13369_1) or (S_ischiensis_contig42_12737_1) or (S_ischiensis_contig1_865_1 and S_ischiensis_contig8_19753_1) or (S_ischiensis_contig42_12734_1) or (S_ischiensis_contig42_12735_1) or (S_ischiensis_contig24_7409_1)

836. glyoxalase III (GLYOXIII-RXN)
   methylglyoxal + H2O → (R)-lactate + H+  (cytosol)
   Genes: (S_ischiensis_contig6_16468_1 and S_ischiensis_contig37_11362_1) or (S_ischiensis_contig6_16336_1) or (S_ischiensis_contig3_8960_1) or (S_ischiensis_contig30_9687_1)

837. RXN-17510
   methylglyoxal + dioxygen + H2O → pyruvate + hydrogen peroxide + H+  (cytosol)
   Genes: (S_ischiensis_contig47_13662_1 and S_ischiensis_contig14_3180_1 and S_ischiensis_contig39_11759_1 and S_ischiensis_contig14_3401_1 and S_ischiensis_contig14_3400_1) or (S_ischiensis_contig43_12950_1) or (S_ischiensis_contig46_13519_1)

838. RXN-17629
   methylglyoxal + a [protein]-L-arginine → an Nω-(1-hydroxy-2-oxopropyl)-[protein]-L-arginine  (cytosol)

839. RXN-17630
   H2O + an Nω-(1-hydroxy-2-oxopropyl)-[protein]-L-arginine → a [protein]-L-arginine + (R)-lactate + H+  (cytosol)
   Genes: (S_ischiensis_contig6_16468_1 and S_ischiensis_contig37_11362_1) or (S_ischiensis_contig3_8960_1) or (S_ischiensis_contig36_11004_1)

840. ADP-ribosyltransferase (2.4.2.31-RXN)
   a [protein]-L-arginine + NAD+ → a protein-Nω-(ADP-D-ribosyl)-L-arginine + nicotinamide + H+  (cytosol)
   Genes: S_ischiensis_contig34_10697_1

841. NAD+:poly(adenosine diphosphate D-ribose)ADP-D-ribosyltransferase (NAD+-ADP-RIBOSYLTRANSFERASE-RXN)
   an ADP-D-ribosyl acceptor + NAD+ ⇌ an ADP-D-ribosyl acceptor + nicotinamide + H+  (cytosol)
   Genes: (S_ischiensis_contig27_8373_1) or (S_ischiensis_contig27_8372_1) or (S_ischiensis_contig30_9770_1 and S_ischiensis_contig30_9769_1) or (S_ischiensis_contig17_4261_1) or (S_ischiensis_contig6_16744_1 and S_ischiensis_contig6_16210_1) or (S_ischiensis_contig22_6695_1) or (S_ischiensis_contig34_10697_1) or (S_ischiensis_contig59_16074_1) or (S_ischiensis_contig4_12007_1) or (S_ischiensis_contig6_16743_1) or (S_ischiensis_contig2_5715_1) or (S_ischiensis_contig30_9770_1) or (S_ischiensis_contig6_16210_1) or (S_ischiensis_contig27_8371_1) or (S_ischiensis_contig2_5714_1) or (S_ischiensis_contig26_8166_1) or (S_ischiensis_contig2_5712_1) or (S_ischiensis_contig6_16744_1 and S_ischiensis_contig6_16743_1 and S_ischiensis_contig6_16210_1) or (S_ischiensis_contig30_9769_1) or (S_ischiensis_contig17_4236_1 and S_ischiensis_contig17_4234_1 and S_ischiensis_contig113_2445_1) or (S_ischiensis_contig26_7970_1 and S_ischiensis_contig26_7971_1) or (S_ischiensis_contig71_18536_1) or (S_ischiensis_contig23_7104_1) or (S_ischiensis_contig27_8371_1 and S_ischiensis_contig27_8373_1)

842. S-Adenosyl-L-methionine:nicotinamide N-methyltransferase (NICOTINAMIDE-N-METHYLTRANSFERASE-RXN)
   S-adenosyl-L-methionine + nicotinamide → S-adenosyl-L-homocysteine + 1-methylnicotinamide  (cytosol)
   Genes: (S_ischiensis_contig79_19159_1) or (S_ischiensis_contig31_9948_1) or (S_ischiensis_contig3_9278_1) or (S_ischiensis_contig26_7986_1) or (S_ischiensis_contig7_17987_1) or (S_ischiensis_contig14_3242_1) or (S_ischiensis_contig6_16535_1) or (S_ischiensis_contig37_11265_1) or (S_ischiensis_contig82_19930_1) or (S_ischiensis_contig37_11266_1) or (S_ischiensis_contig14_3210_1) or (S_ischiensis_contig37_11265_1 and S_ischiensis_contig37_11264_1)

843. RXN-17120
   2 S-adenosyl-L-methionine + a [protein]-L-arginine → 2 S-adenosyl-L-homocysteine + a [protein]-Nω,N'ω-dimethyl-L-arginine + 2 H+  (cytosol)
   Genes: (S_ischiensis_contig51_14855_1) or (S_ischiensis_contig20_6121_1) or (S_ischiensis_contig4_11921_1) or (S_ischiensis_contig38_11645_1) or (S_ischiensis_contig11_2126_1) or (S_ischiensis_contig10_1303_1) or (S_ischiensis_contig31_9969_1) or (S_ischiensis_contig104_1814_1) or (S_ischiensis_contig4_11916_1 and S_ischiensis_contig4_11917_1 and S_ischiensis_contig4_11921_1) or (S_ischiensis_contig3_8981_1) or (S_ischiensis_contig4_11917_1) or (S_ischiensis_contig4_11921_1 and S_ischiensis_contig4_11917_1) or (S_ischiensis_contig4_11919_1) or (S_ischiensis_contig4_11920_1)

844. RXN-17121
   2 S-adenosyl-L-methionine + a [protein]-L-arginine → 2 S-adenosyl-L-homocysteine + a [protein]-Nω,Nω-dimethyl-L-arginine + 2 H+  (cytosol)
   Genes: (S_ischiensis_contig10_1242_1) or (S_ischiensis_contig3_8981_1) or (S_ischiensis_contig4_11921_1 and S_ischiensis_contig4_11917_1) or (S_ischiensis_contig3_9333_1) or (S_ischiensis_contig16_4123_1) or (S_ischiensis_contig32_10104_1) or (S_ischiensis_contig104_1814_1) or (S_ischiensis_contig4_11921_1) or (S_ischiensis_contig10_1303_1) or (S_ischiensis_contig11_2264_1) or (S_ischiensis_contig4_11917_1) or (S_ischiensis_contig4_11916_1 and S_ischiensis_contig4_11917_1 and S_ischiensis_contig4_11921_1) or (S_ischiensis_contig2_5535_1) or (S_ischiensis_contig26_8065_1) or (S_ischiensis_contig11_2126_1) or (S_ischiensis_contig4_11919_1) or (S_ischiensis_contig41_12625_1) or (S_ischiensis_contig4_11920_1)

845. RXN8J2-140
   a [protein]-L-arginine + ATP → a [protein]-Nω-phospho-L-arginine + ADP + H+  (cytosol)
   Genes: S_ischiensis_contig2_5543_1

846. RXN8J2-139
   a [protein]-Nω-phospho-L-arginine + H2O → a [protein]-L-arginine + phosphate  (cytosol)
   Genes: S_ischiensis_contig1_451_1

847. RXN-17635
   an Nω-(1-hydroxy-2-oxopropyl)-[protein]-L-arginine → a [protein]-L-lysine-N-2-(4,5-dihydro-4-methyl-1H-imidazol-4,5-diol) + H+  (cytosol)

848. RXN-17636
   a [protein]-L-lysine-N-2-(4,5-dihydro-4-methyl-1H-imidazol-4,5-diol) → a [protein]-L-lysine-N-2-(4,5-dihydro-4-methyl-1H-imidazol-5-one) + H2O  (cytosol)

849. RXN-17633
   methylglyoxal + a [protein]-L-cysteine → an S-(1-hydroxy-2-oxopropyl)-[protein]-L-cysteine  (cytosol)

850. RXN-17634
   an S-(1-hydroxy-2-oxopropyl)-[protein]-L-cysteine + H2O → a [protein]-L-cysteine + (R)-lactate + H+  (cytosol)
   Genes: (S_ischiensis_contig6_16468_1 and S_ischiensis_contig37_11362_1) or (S_ischiensis_contig3_8960_1) or (S_ischiensis_contig36_11004_1)

851. 6-O-methylguanine-DNA methyltransferase (2.1.1.63-RXN)
   an O6-methylguanine in DNA + a [protein]-L-cysteine → a guanine in DNA + a [protein]-S-methyl-L-cysteine  (cytosol)
   Genes: (S_ischiensis_contig31_9957_1) or (S_ischiensis_contig55_15463_1)

852. RXN-14554
   palmitoyl-CoA + a [protein]-L-cysteine → a [protein]-S-palmitoyl-L-cysteine + CoA  (cytosol)
   Genes: (S_ischiensis_contig29_8652_1) or (S_ischiensis_contig8_19293_1) or (S_ischiensis_contig9_20839_1) or (S_ischiensis_contig84_20082_1) or (S_ischiensis_contig11_2101_1) or (S_ischiensis_contig28_8532_1) or (S_ischiensis_contig50_14537_1) or (S_ischiensis_contig38_11641_1) or (S_ischiensis_contig18_4727_1) or (S_ischiensis_contig62_17081_1) or (S_ischiensis_contig54_15312_1 and S_ischiensis_contig39_11719_1 and S_ischiensis_contig39_11718_1) or (S_ischiensis_contig6_16518_1) or (S_ischiensis_contig54_15250_1) or (S_ischiensis_contig4_12084_1) or (S_ischiensis_contig18_4898_1) or (S_ischiensis_contig20_6079_1) or (S_ischiensis_contig34_10664_1) or (S_ischiensis_contig7_18069_1) or (S_ischiensis_contig50_14536_1) or (S_ischiensis_contig37_11400_1) or (S_ischiensis_contig25_7652_1) or (S_ischiensis_contig83_20026_1) or (S_ischiensis_contig1_855_1)

853. RXN-17824
   an O4-methylthymine in DNA + a [protein]-L-cysteine → a thymine in DNA + a [protein]-S-methyl-L-cysteine  (cytosol)
   Genes: (S_ischiensis_contig31_9957_1) or (S_ischiensis_contig55_15463_1)

854. RXN-17678
   a (2R,3R)-dihydroflavonol + NADPH + H+ → a (2R,3S,4S)-leucoanthocyanidin + NADP+  (cytosol)
   Genes: S_ischiensis_contig27_8284_1 and S_ischiensis_contig9_20420_1

855. D-threitol:NADP+ oxidoreductase (RXN-17773)
   D-threitol + NADP+ ⇌ D-erythrulose + NADPH + H+  (cytosol)
   Genes: S_ischiensis_contig6_16673_1

856. alpha-galactosidase (RXN-17830)
   H2O + p-nitrophenyl-α-D-galactopyranoside → Galactose + 4-nitrophenol + H+  (cytosol)
   Genes: (S_ischiensis_contig49_13919_1) or (S_ischiensis_contig18_4720_1) or (S_ischiensis_contig36_11171_1 and S_ischiensis_contig36_11172_1) or (S_ischiensis_contig36_11172_1) or (S_ischiensis_contig18_4720_1 and S_ischiensis_contig49_13919_1)

857. RXN-17912
   a [DNA]-(3')-diphospho-(5')-guanosine + H2O → a [DNA]-nucleotide-3'-phosphate + GMP + 2 H+  (cytosol)
   Genes: (S_ischiensis_contig17_4461_1) or (S_ischiensis_contig31_10020_1 and S_ischiensis_contig18_4724_1)

858. RXN-17913
   an adenosine-5'-diphospho-5'-[DNA] + H2O → AMP + a 5'-phospho-[DNA] + 2 H+  (cytosol)
   Genes: (S_ischiensis_contig17_4461_1) or (S_ischiensis_contig31_10020_1 and S_ischiensis_contig18_4724_1)

859. RXN-17914
   an adenosine-5'-diphospho-5'-(ribonucleotide)-[DNA] + H2O → AMP + a 5'-phospho-(ribonucleotide)-[DNA] + 2 H+  (cytosol)
   Genes: (S_ischiensis_contig17_4461_1) or (S_ischiensis_contig31_10020_1 and S_ischiensis_contig18_4724_1)

860. RXN-17915
   guaosine-5'-diphospho-5'-[DNA] + H2O → GMP + a 5'-phospho-[DNA] + 2 H+  (cytosol)
   Genes: (S_ischiensis_contig17_4461_1) or (S_ischiensis_contig31_10020_1 and S_ischiensis_contig18_4724_1)

861. RXN-18031
   carbonic acid ⇌ hydrogencarbonate + H+  (cytosol)

862. Cyanate aminohydrolase (RXN-12893)
   cyanate + hydrogencarbonate + 3 H+ → ammonium + 2 CO2  (cytosol)
   Genes: S_ischiensis_contig21_6427_1

863. RXN-18032
   hydrogencarbonate ⇌ carbonate + H+  (cytosol)

864. rxn07456 (RXN-22735)
   2 ATP + hydrogencarbonate + ammonia → 2 ADP + phosphate + carbamoyl phosphate + H+  (cytosol)
   Genes: (S_ischiensis_contig11_2092_1) or (S_ischiensis_contig28_8548_1) or (S_ischiensis_contig54_15308_1)

865. RXN-17753
   carbamoyl phosphate → cyanate + phosphate + H+  (cytosol)

866. RXN-18196
   a 2-[(ω-methylsulfanyl)alkyl]malate ⇌ a 3-[(ω-methylsulfanyl)alkyl]malate  (cytosol)
   Genes: S_ischiensis_contig1_323_1

867. RXN-18211
   3-ethyl-2-oxosuccinate + H+ → 2-oxovalerate + CO2  (cytosol)

868. RXN-18212
   L-djenkolate + H2O → S-(sulfanylmethyl)-L-cysteine + pyruvate + ammonium  (cytosol)
   Genes: (S_ischiensis_contig50_14682_1) or (S_ischiensis_contig3_9198_1) or (S_ischiensis_contig6_16634_1) or (S_ischiensis_contig2_5215_1) or (S_ischiensis_contig60_16877_1) or (S_ischiensis_contig1_792_1)

869. RXN-18229
   3-phenylpropionitrile + 2 H2O → 3-phenylpropanoate + ammonium  (cytosol)
   Genes: (S_ischiensis_contig2_5346_1) or (S_ischiensis_contig1_216_1)

870. RXN-18266
   UDP-α-D-galactose + an N-acetyl-α-D-galactosaminide → a type 3 histo-blood group antigen precursor disaccharide + UDP + H+  (cytosol)
   Genes: (S_ischiensis_contig20_5937_1) or (S_ischiensis_contig2_5174_1 and S_ischiensis_contig2_5172_1) or (S_ischiensis_contig10_1485_1) or (S_ischiensis_contig2_5172_1) or (S_ischiensis_contig60_16784_1)

871. CMP-N-acetylneuraminate:glycano-1,3-(N-acetyl-alpha-D-galactosaminyl)-glycoprotein alpha-2,6-N-acetylneuraminyltransferase (2.4.99.3-RXN)
   CMP-N-acetyl-β-neuraminate + a type 3 histo-blood group antigen precursor disaccharide → an N-acetyl-α-neuraminyl-(2->3)-β-D-galactosyl-(1->3)-N-acetyl-α-D-galactosaminyl-R + CMP + H+  (cytosol)
   Genes: S_ischiensis_contig42_12807_1

872. RXN-18357
   a folate + NADPH + H+ → a 7,8-dihydrofolate + NADP+  (cytosol)
   Genes: (S_ischiensis_contig41_12489_1) or (S_ischiensis_contig3_9579_1) or (S_ischiensis_contig1_162_1)

873. RXN-18364
   (2Z,4Z)-2-chloro-3-hydroxyhexa-2,4-dienedioate ⇌ 5-chloromaleylacetate  (cytosol)

874. RXN-18367
   propanoyl-CoA + L-carnitine → O-propanoyl-L-carnitine + CoA  (cytosol)
   Genes: (S_ischiensis_contig69_17811_1) or (S_ischiensis_contig6_16496_1) or (S_ischiensis_contig16_4154_1) or (S_ischiensis_contig16_4155_1)

875. RXN-18370
   myristoyl-CoA + L-carnitine ⇌ O-myristoyl-L-carnitine + CoA  (cytosol)
   Genes: (S_ischiensis_contig17_4370_1) or (S_ischiensis_contig11_2080_1) or (S_ischiensis_contig9_20696_1)

876. RXN-18371
   L-carnitine + decanoyl-CoA ⇌ O-decanoyl-L-carnitine + CoA  (cytosol)
   Genes: (S_ischiensis_contig17_4370_1) or (S_ischiensis_contig11_2080_1) or (S_ischiensis_contig9_20696_1)

877. RXN-18372
   stearoyl-CoA + L-carnitine ⇌ O-stearoyl-L-carnitine + CoA  (cytosol)
   Genes: (S_ischiensis_contig17_4370_1) or (S_ischiensis_contig11_2080_1) or (S_ischiensis_contig9_20696_1)

878. RXN-18373
   lauroyl-CoA + L-carnitine ⇌ O-lauroyl-L-carnitine + CoA  (cytosol)
   Genes: (S_ischiensis_contig17_4370_1) or (S_ischiensis_contig11_2080_1) or (S_ischiensis_contig9_20696_1)

879. oxidized purine nucleobase lesion DNA N-glycosylase (RXN-18435)
   a 7,8-dihydro-8-oxoguanine in DNA + H2O → 7,8-dihydro-8-oxoguanine + a 5'-phospho-[DNA] + a [DNA]-nucleotide-3'-phosphate + 4-oxo-2-pentenal + 2 H+  (cytosol)
   Genes: (S_ischiensis_contig2_5213_1 and S_ischiensis_contig2_5212_1) or (S_ischiensis_contig60_16888_1 and S_ischiensis_contig60_16887_1) or (S_ischiensis_contig1_218_1) or (S_ischiensis_contig11_2386_1) or (S_ischiensis_contig60_16888_1) or (S_ischiensis_contig60_16887_1) or (S_ischiensis_contig2_5213_1)

880. RXN-18510
   roseoflavin + ATP → roseoflavin 5'-phosphate + ADP + H+  (cytosol)
   Genes: (S_ischiensis_contig12_2525_1) or (S_ischiensis_contig20_6073_1) or (S_ischiensis_contig20_6072_1)

881. RXN-18511
   roseoflavin 5'-phosphate + ATP + H+ → roseoflavin adenine dinucleotide + diphosphate  (cytosol)
   Genes: (S_ischiensis_contig24_7413_1) or (S_ischiensis_contig28_8645_1) or (S_ischiensis_contig12_2525_1) or (S_ischiensis_contig20_6073_1)

882. RXN-18585
   pivalyl-CoA ⇌ 3-methylbutanoyl-CoA  (cytosol)
   Genes: S_ischiensis_contig24_7401_1

883. RXN-18910
   Man8(GlcNAc)2-[protein] (isomer 8A1,2,3B1,3) + 3 H2O → Man5(GlcNAc)2-[protein] (isomer 5A1,2) + 3 β-D-mannopyranose  (cytosol)
   Genes: (S_ischiensis_contig44_13032_1) or (S_ischiensis_contig23_7032_1) or (S_ischiensis_contig67_17597_1) or (S_ischiensis_contig94_21029_1) or (S_ischiensis_contig4_12148_1) or (S_ischiensis_contig22_6716_1) or (S_ischiensis_contig58_15975_1) or (S_ischiensis_contig4_12147_1) or (S_ischiensis_contig23_7034_1) or (S_ischiensis_contig69_17834_1) or (S_ischiensis_contig67_17599_1) or (S_ischiensis_contig69_17835_1) or (S_ischiensis_contig21_6217_1) or (S_ischiensis_contig24_7572_1) or (S_ischiensis_contig67_17597_1 and S_ischiensis_contig69_17834_1 and S_ischiensis_contig69_17835_1) or (S_ischiensis_contig24_7573_1) or (S_ischiensis_contig24_7572_1 and S_ischiensis_contig24_7573_1) or (S_ischiensis_contig7_18376_1) or (S_ischiensis_contig67_17597_1 and S_ischiensis_contig69_17834_1) or (S_ischiensis_contig85_20156_1) or (S_ischiensis_contig17_4501_1)

884. RXN-18911
   Man9GlcNAc2-[protein] (isomer 9A1,2,3B1,2,3) + 4 H2O → Man5(GlcNAc)2-[protein] (isomer 5A1,2) + 4 β-D-mannopyranose  (cytosol)
   Genes: (S_ischiensis_contig23_7032_1) or (S_ischiensis_contig4_12147_1) or (S_ischiensis_contig69_17835_1) or (S_ischiensis_contig44_13032_1) or (S_ischiensis_contig94_21029_1) or (S_ischiensis_contig4_12148_1) or (S_ischiensis_contig67_17597_1) or (S_ischiensis_contig67_17599_1) or (S_ischiensis_contig58_15975_1) or (S_ischiensis_contig23_7034_1) or (S_ischiensis_contig24_7572_1 and S_ischiensis_contig24_7573_1) or (S_ischiensis_contig69_17834_1) or (S_ischiensis_contig7_18376_1) or (S_ischiensis_contig22_6716_1) or (S_ischiensis_contig67_17597_1 and S_ischiensis_contig69_17834_1) or (S_ischiensis_contig21_6217_1) or (S_ischiensis_contig24_7572_1) or (S_ischiensis_contig67_17597_1 and S_ischiensis_contig69_17834_1 and S_ischiensis_contig69_17835_1) or (S_ischiensis_contig24_7573_1) or (S_ischiensis_contig85_20156_1) or (S_ischiensis_contig17_4501_1)